Organism: Lonicera japonica
Source: MapMan bin assignment (PLAZA 5.0)

Genes assigned to this bin (1):
- Lj1A968G51

MapMan bin: Lipid metabolism > glycerolipid biosynthesis > phosphatidate > plastidial phosphatidate biosynthesis > dihydroxyacetone phosphate reductase (SFD1)
Identifier: 5.2.1.1.1
Parent bin: Lipid metabolism > glycerolipid biosynthesis > phosphatidate > plastidial phosphatidate biosynthesis
